3-deoxy-D-manno-octulosonate biosynthesis in Spirosoma pollinicola

Class: Carbohydrate biosynthesis. Proteins placed by automatic annotation (unreviewed entries).

Sub-pathway: 3-deoxy-D-manno-octulosonate from D-ribulose 5-phosphate
Step 2 of 3: 3-deoxy-8-phosphooctulonate synthase (EC 2.5.1.55). Genes: CWM47_00630 (A0A2K8YS98)
  D-arabinose 5-phosphate + phosphoenolpyruvate + H2O = 3-deoxy-alpha-D-manno-2-octulosonate-8-phosphate + phosphate [RHEA:14053]
